Complex: Predicted complex F9-OC90-PIP4P2
Organism: Homo sapiens
Complex Portal accession: CPX-14830

Components:
- F9 (Coagulation factor IX, UniProt P00740)
- OC90 (Otoconin-90, UniProt Q02509)
- PIP4P2 (Type 2 phosphatidylinositol 4,5-bisphosphate 4-phosphatase, UniProt Q8N4L2)

hu.MAP: huMAP3_05776.1
Evidence: machine learning method evidence used in automatic assertion (ECO:0008004)